FMN biosynthesis in Kosakonia oryziphila

Class: Cofactor biosynthesis. Proteins placed by automatic annotation (unreviewed entries).

Sub-pathway: FMN from riboflavin (ATP route)
Step 1 of 1: riboflavin kinase (EC 2.7.1.26); FAD synthase (EC 2.7.7.2). Genes: GA0061070_1001110 (A0A1C3Z0I0)
  riboflavin + ATP = FMN + ADP + H(+) [RHEA:14357]
  FMN + ATP + H(+) = FAD + diphosphate [RHEA:17237]
